One subsystem of PlantCoreMetabolism v2.0.0 (sshameer/Vallarino_et_al_2021), a genome-scale metabolic model of Solanum lycopersicum: 6 reactions and 25 genes.

1. GLUC1PADENYLTRANS-RXN:Glucose-1-phosphate adenylyltransferase, EC 2.7.7.27
   GLC-1-P + 0.45 H+ + 0.9 ATP + 0.1 aATP => ADP-D-GLUCOSE + 0.55 PPi + 0.45 bPPI  (plastid)
   Genes: AgpL1 [Solyc01g109790_._3] or Solyc12g011120_._2 or Solyc08g015670_._3 or AGP-S2 [Solyc07g019440_._3] or LOC543968 [Solyc07g056140_._3] or agpL3 [Solyc01g079790_._3]

2. GLYCOGENSYN-RXN:Starch (bacterial glycogen) synthase, EC 2.4.1.21
   ADP-D-GLUCOSE => 0.2 aADP + 0.8 ADP + STARCH + 0.8 H+  (plastid)
   Genes: LOC100316881 [Solyc02g071040_._3] or Solyc03g059290_._1 or LOC101252941 [Solyc02g088000_._3] or Solyc03g083095_._1 or Solyc02g091770_._2 or Solyc01g016655_._1 or LOC100316882 [Solyc02g080570_._3] or Solyc07g025175_._1 or Solyc02g091760_._1 or Solyc05g025910_._3 or LOC100191117 [Solyc07g042830_._3] or Solyc05g025905_._1 or Solyc07g039260_._2

3. PHOSPHOGLUCMUT-RXN:|Phosphoglucomutase|, EC 5.4.2.2
   GLC-1-P <=> GLC-6-P  (plastid)
   Genes: LOC101267885 [Solyc04g045340_._3] or LOC101259144 [Solyc04g005030_._3] or LOC101267287 [Solyc03g006870_._3] or LOC101267404 [Solyc05g026490_._3]

4. PGLUCISOM-RXN:Glucose-6-phosphate isomerase, EC 5.3.1.9
   GLC-6-P <=> FRUCTOSE-6P  (plastid)
   Genes: GPI1 [Solyc04g076090_._3] or GPI [Solyc12g014380_._2]

5. PHOSPHOGLUCMUT-RXN:|Phosphoglucomutase|, EC 5.4.2.2
   GLC-1-P <=> GLC-6-P  (cytoplasm)
   Genes: LOC101267885 [Solyc04g045340_._3] or LOC101259144 [Solyc04g005030_._3] or LOC101267287 [Solyc03g006870_._3] or LOC101267404 [Solyc05g026490_._3]

6. PGLUCISOM-RXN:Glucose-6-phosphate isomerase, EC 5.3.1.9
   GLC-6-P <=> FRUCTOSE-6P  (cytoplasm)
   Genes: GPI1 [Solyc04g076090_._3] or GPI [Solyc12g014380_._2]

Subsystem: starchbiosynthesis